MapMan bin: Protein translocation > nucleus > nucleocytoplasmic transport > nuclear pore complex (NPC) > linker subcomplex > scaffold nucleoporin (NUP93)
Species: Lupinus albus
Database: MapMan bin assignment (PLAZA 5.0)
Identifier: 23.5.1.1.3.1
Parent bin: Protein translocation > nucleus > nucleocytoplasmic transport > nuclear pore complex (NPC) > linker subcomplex

Genes assigned to this bin (2):
- Lalb_Chr14g0373701
- Lalb_Chr24g0395581
